EMBL GEMs Fabibacter pacificus CGMCC 1 12402: Cofactor and Prosthetic Group Biosynthesis
Organism: Fabibacter pacificus CGMCC 1 12402
110 reactions and 98 genes.
The model file names no subsystems; reactions are grouped by the subsystem or pathway that their identifiers have in BiGG, VMH, KEGG or MetaCyc, so a group may be only a fragment of its pathway.

reaction | equation | compartment | EC | gene rule | PMID
4-amino-4-deoxychorismate synthase | Chorismate + L-Glutamine → 4-amino-4-deoxychorismate + L-Glutamate | cytosol | 2.6.1.85 | (BMW98_RS04505 [WP_090257269_1] and WP_090259468.1) or (BMW98_RS14330 [WP_090259274_1] and WP_090259468.1) | -
4-aminobenzoate synthase | 4-amino-4-deoxychorismate → 4-Aminobenzoate + H+ + Pyruvate | cytosol | 4.1.3.38 | mltG [WP_090256391_1] or WP_090259379.1 | -
Dihydropteroate synthase | 4-Aminobenzoate + 6-hydroxymethyl-dihydropterin pyrophosphate → Dihydropteroate + Diphosphate | cytosol | 2.5.1.15 | folP [WP_090260693_1] | -
Dihydrofolate synthase | ATP + Dihydropteroate + L-Glutamate → ADP + 7,8-Dihydrofolate + H+ + Phosphate | cytosol | 6.3.2.17 | BMW98_RS10150 [WP_090258477_1] or folP [WP_090260693_1] | -
Dihydrofolate reductase | 7,8-Dihydrofolate + H+ + NADPH ⇌ NADP+ + 5,6,7,8-Tetrahydrofolate | cytosol | 1.5.1.3 | BMW98_RS05970 [WP_090257601_1] or WP_090260777.1 | -
1-deoxy-D-xylulose 5-phosphate synthase | Glyceraldehyde 3-phosphate + H+ + Pyruvate → CO2 + 1-deoxy-D-xylulose 5-phosphate | cytosol | 2.2.1.7 | dxs [WP_090257631_1] | -
1-deoxy-D-xylulose reductoisomerase | 1-deoxy-D-xylulose 5-phosphate + H+ + NADPH → 2-C-methyl-D-erythritol 4-phosphate + NADP+ | cytosol | 1.1.1.267 | WP_090258172.1 | -
2-C-methyl-D-erythritol 4-phosphate cytidylyltransferase | 2-C-methyl-D-erythritol 4-phosphate + CTP + H+ → 4-(cytidine 5'-diphospho)-2-C-methyl-D-erythritol + Diphosphate | cytosol | 2.7.7.60 | BMW98_RS07460 [WP_090258242_1] | -
4-(cytidine 5'-diphospho)-2-C-methyl-D-erythritol kinase | 4-(cytidine 5'-diphospho)-2-C-methyl-D-erythritol + ATP → 2-phospho-4-(cytidine 5'-diphospho)-2-C-methyl-D-erythritol + ADP + H+ | cytosol | 2.7.1.148 | ispE [WP_090259505_1] | -
2-C-methyl-D-erythritol 2,4-cyclodiphosphate synthase | 2-phospho-4-(cytidine 5'-diphospho)-2-C-methyl-D-erythritol → 2-C-methyl-D-erythritol 2,4-cyclodiphosphate + CMP | cytosol | 4.6.1.12 | WP_090257782.1 | -
2C-methyl-D-erythritol 2,4 cyclodiphosphate dehydratase | 2-C-methyl-D-erythritol 2,4-cyclodiphosphate + NADH → 1-hydroxy-2-methyl-2-(E)-butenyl 4-diphosphate + H2O + NAD+ | cytosol | - | eutB [WP_090261234_1] | -
1-hydroxy-2-methyl-2-(E)-butenyl 4-diphosphate reductase (dmpp) | H+ + 1-hydroxy-2-methyl-2-(E)-butenyl 4-diphosphate + NADH → Dimethylallyl diphosphate + H2O + NAD+ | cytosol | 1.17.1.2 | BMW98_RS02295 [WP_090256771_1] or BMW98_RS12880 [WP_090258988_1] or rpsA [WP_090260248_1] | -
Dimethylallyltranstransferase | Dimethylallyl diphosphate + Isopentenyl diphosphate → Geranyl diphosphate + Diphosphate | cytosol | 2.5.1.1 | BMW98_RS06655 [WP_090257730_1] or BMW98_RS19425 [WP_090261020_1] | -
Geranyltranstransferase | Geranyl diphosphate + Isopentenyl diphosphate → Farnesyl diphosphate + Diphosphate | cytosol | 2.5.1.10 | BMW98_RS06655 [WP_090257730_1] or BMW98_RS19425 [WP_090261020_1] | -
Octaprenyl pyrophosphate synthase | Farnesyl diphosphate + 5 Isopentenyl diphosphate → All-trans-Octaprenyl diphosphate + 5 Diphosphate | cytosol | 2.5.1.90 | BMW98_RS19425 [WP_090261020_1] | -
1,4-dihydroxy-2-naphthoate octaprenyltransferase | 1,4-Dihydroxy-2-naphthoate + All-trans-Octaprenyl diphosphate → 2-Demethylmenaquinone 8 + CO2 + H+ + Diphosphate | cytosol | - | BMW98_RS18060 [WP_090260516_1] | -
S-adenosylmethione:2-demethylmenaquinone methyltransferase | 2-Demethylmenaquinone 8 + S-Adenosyl-L-methionine → S-Adenosyl-L-homocysteine + H+ + Menaquinone 8 | cytosol | - | BMW98_RS19665 [WP_090261150_1] | -
1,4-dihydroxy-2-naphthoate octaprenyltransferase | 1,4-Dihydroxy-2-naphthoate + H+ + All-trans-Octaprenyl diphosphate → 2-Demethylmenaquinol 8 + CO2 + Diphosphate | cytosol | 2.5.1.74 | BMW98_RS18060 [WP_090260516_1] | -
S-adenosylmethione:2-demthylmenaquinole methyltransferase (menaquinone 8) | 2-Demethylmenaquinol 8 + S-Adenosyl-L-methionine → S-Adenosyl-L-homocysteine + H+ + Menaquinol 8 | cytosol | 2.1.1.163 | BMW98_RS03980 [WP_090257106_1] or ubiE [WP_090260618_1] or arsM [WP_090260650_1] or BMW98_RS19665 [WP_090261150_1] | -
Undecaprenyl diphosphate synthase | Farnesyl diphosphate + 8 Isopentenyl diphosphate → 8 Diphosphate + Undecaprenyl diphosphate | cytosol | 2.5.1, 2.5.1.31, 2.5.1. | BMW98_RS04525 [WP_090257275_1] | -
1-hydroxy-2-methyl-2-(E)-butenyl 4-diphosphate reductase (ipdp) | H+ + 1-hydroxy-2-methyl-2-(E)-butenyl 4-diphosphate + NADH → H2O + Isopentenyl diphosphate + NAD+ | cytosol | 1.17.1.2 | BMW98_RS02295 [WP_090256771_1] or BMW98_RS12880 [WP_090258988_1] or rpsA [WP_090260248_1] | -
Pyridoxine 5'-phosphate synthase | 1-deoxy-D-xylulose 5-phosphate + NAD+ + O-Phospho-4-hydroxy-L-threonine → CO2 + H+ + 2 H2O + NADH + Pyridoxine 5'-phosphate + Phosphate | cytosol | - | pdxA [WP_090260337_1] or (BMW98_RS04490 [WP_090257263_1] and pdxA [WP_090260337_1]) | -
Pyridoxine 5'-phosphate oxidase | O2 + Pyridoxine 5'-phosphate → Hydrogen peroxide + Pyridoxal 5'-phosphate | cytosol | 1.4.3.5 | pdxH [WP_090258352_1] | -
D-alanine transaminase | D-Alanine + Pyridoxal 5'-phosphate → Pyridoxamine 5'-phosphate + Pyruvate | cytosol | - | WP_090257061.1 | -
Hypothetical enyme | H2O + Pyridoxamine 5'-phosphate → Phosphate + Pyridoxamine | cytosol | 3.1.3.74 | BMW98_RS02385 [WP_090256786_1] | -
Pyridoxamine kinase | ATP + Pyridoxamine → ADP + H+ + Pyridoxamine 5'-phosphate | cytosol | 2.7.1.35 | - | -
Pyridoxamine 5'-phosphate oxidase | H2O + O2 + Pyridoxamine 5'-phosphate → Hydrogen peroxide + Ammonium + Pyridoxal 5'-phosphate | cytosol | 1.4.3.5 | pdxH [WP_090258352_1] | -
Alanine transaminase | L-Alanine + Pyridoxal 5'-phosphate → Pyridoxamine 5'-phosphate + Pyruvate | cytosol | - | WP_090257061.1 | -
Pyridoxine 5-phosphate phosphatase | H2O + Pyridoxine 5'-phosphate → Phosphate + Pyridoxine | cytosol | 3.1.3.74 | BMW98_RS02385 [WP_090256786_1] | -
Pyridoxine kinase | ATP + Pyridoxine → ADP + H+ + Pyridoxine 5'-phosphate | cytosol | 2.7.1.35 | - | -
Glutamyl-tRNA synthetase | ATP + L-Glutamate + TRNA (Glu) → AMP + L-Glutamyl-tRNA(Glu) + Diphosphate | cytosol | 6.1.1.24 | gltX [WP_090257594_1] | -
Glutamyl-tRNA reductase | L-Glutamyl-tRNA(Glu) + H+ + NADPH → L-Glutamate 1-semialdehyde + NADP+ + TRNA (Glu) | cytosol | 1.2.1.70 | hemA [WP_090257684_1] or hemA [WP_090260675_1] | -
Glutamate-1-semialdehyde aminotransferase | L-Glutamate 1-semialdehyde ⇌ 5-Amino-4-oxopentanoate | cytosol | 5.4.3.8 | hemL [WP_090260463_1] | -
Porphobilinogen synthase | 2 5-Amino-4-oxopentanoate → H+ + 2 H2O + Porphobilinogen | cytosol | 4.2.1.24 | hemB [WP_090257810_1] | -
Hydroxymethylbilane synthase | H2O + 4 Porphobilinogen → Hydroxymethylbilane + 4 Ammonium | cytosol | 4.3.1.8 | hemC [WP_090257517_1] | -
Uroporphyrinogen-III synthase | Hydroxymethylbilane → H2O + Uroporphyrinogen III | cytosol | 4.2.1.75 | BMW98_RS04205 [WP_090257176_1] or cobA [WP_090260946_1] | -
Uroporphyrinogen methyltransferase | 2 S-Adenosyl-L-methionine + Uroporphyrinogen III → 2 S-Adenosyl-L-homocysteine + Dihydrosirohydrochlorin + H+ | cytosol | 2.1.1.107 | cobA [WP_090260946_1] or BMW98_RS19200 [WP_090260947_1] | -
Sirohydrochlorin dehydrogenase (NAD) | Dihydrosirohydrochlorin + NAD+ → H+ + NADH + Sirohydrochlorin | cytosol | 1.3.1.76 | cobA [WP_090260946_1] or BMW98_RS19200 [WP_090260947_1] | -
Sirohydrochlorin ferrochelatase | Fe2+ + Sirohydrochlorin → 3 H+ + Siroheme | cytosol | 4.99.1.4 | cobA [WP_090260946_1] or BMW98_RS19200 [WP_090260947_1] | -
Uroporphyrinogen decarboxylase (uroporphyrinogen III) | 4 H+ + Uroporphyrinogen III → 4 CO2 + Coproporphyrinogen III | cytosol | 4.1.1.37 | hemE [WP_090257536_1] | -
Coproporphyrinogen oxidase (O2 required) | Coproporphyrinogen III + 2 H+ + O2 → 2 CO2 + 2 H2O + Protoporphyrinogen IX | cytosol | 1.3.3.3 | hemW [WP_090257171_1] or hemF [WP_090260224_1] | -
Protoporphyrinogen oxidase (aerobic) | 1.5 O2 + Protoporphyrinogen IX → 3 H2O + Protoporphyrin | cytosol | 1.3.3.4 | BMW98_RS02800 [WP_090256862_1] or prmC [WP_090257654_1] or BMW98_RS09835 [WP_090258414_1] | -
Ferrochelatase | Fe2+ + Protoporphyrin → 2 H+ + Protoheme | cytosol | 4.99.1.1 | hemH [WP_090256794_1] | -
Oxygen Independent coproporphyrinogen-III oxidase | 2 S-Adenosyl-L-methionine + Coproporphyrinogen III → 2 CO2 + 2 5'-Deoxyadenosine + 2 L-Methionine + Protoporphyrinogen IX | cytosol | 1.3.99.22 | hemN [WP_090260506_1] | -
5'-deoxyadenosine nuclosidase | 5'-Deoxyadenosine + H2O → 5'-deoxyribose + Adenine | cytosol | - | - | -
O-Phospho-4-hydroxy-L-threonine:2-oxoglutarate aminotransferase | L-Glutamate + 2-Oxo-3-hydroxy-4-phosphobutanoate ⇌ 2-Oxoglutarate + O-Phospho-4-hydroxy-L-threonine | cytosol | 2.6.1.52 | BMW98_RS14815 [WP_090259356_1] | -
4-Hydroxy-L-threonine synthase | H2O + O-Phospho-4-hydroxy-L-threonine → 4-Hydroxy-L-threonine + Phosphate | cytosol | 4.2.3.1 | thrC [WP_090258939_1] | -
4-Hydroxy-L-threonine kinase | 4-Hydroxy-L-threonine + ATP → ADP + H+ + O-Phospho-4-hydroxy-L-threonine | cytosol | 2.7.1 | BMW98_RS12630 [WP_090258940_1] | -
Aspartate 1-decarboxylase | L-Aspartate + H+ → Beta-Alanine + CO2 | cytosol | 4.1.1.15 | BMW98_RS03525 [WP_090256999_1] or BMW98_RS05715 [WP_090257552_1] or panD [WP_090257588_1] | -
Pantothenate synthase | Beta-Alanine + ATP + (R)-Pantoate → AMP + H+ + (R)-Pantothenate + Diphosphate | cytosol | 6.3.2.1 | panC [WP_090258227_1] | -
Pantothenate kinase | ATP + (R)-Pantothenate → D-4'-Phosphopantothenate + ADP + H+ | cytosol | 2.7.1.33 | BMW98_RS01580 [WP_090256641_1] or udk [WP_090257639_1] | -
Phosphopantothenate-cysteine ligase | D-4'-Phosphopantothenate + CTP + L-Cysteine → N-((R)-4-Phosphopantothenoyl)-L-cysteine + CMP + H+ + Diphosphate | cytosol | 6.3.2.5 | coaBC [WP_090259147_1] | -
Phosphopantothenoylcysteine decarboxylase | N-((R)-4-Phosphopantothenoyl)-L-cysteine + H+ → CO2 + Pantetheine 4'-phosphate | cytosol | 4.1.1.36 | coaBC [WP_090259147_1] | -
Pantetheine-phosphate adenylyltransferase | ATP + H+ + Pantetheine 4'-phosphate → Dephospho-CoA + Diphosphate | cytosol | 2.7.7.3 | coaD [WP_090258106_1] | -
Dephospho-CoA kinase | ATP + Dephospho-CoA → ADP + CoA + H+ | cytosol | 2.7.1.24 | coaE [WP_090257849_1] | -
L-aspartate oxidase | L-Aspartate + O2 → H+ + Hydrogen peroxide + Iminoaspartate | cytosol | 1.4.3.16 | - | -
Quinolinate synthase | Dihydroxyacetone phosphate + Iminoaspartate → 2 H2O + Phosphate + Quinolinate | cytosol | 2.5.1.72 | - | -
Nicotinate-nucleotide diphosphorylase (carboxylating) | 2 H+ + 5-Phospho-alpha-D-ribose 1-diphosphate + Quinolinate → CO2 + Nicotinate D-ribonucleotide + Diphosphate | cytosol | 2.4.2.19 | nadC [WP_090256832_1] | -
Biotin synthase (ala-L producing) | L-Cysteine + Dethiobiotin → L-Alanine + Biotin + 2 H+ | cytosol | - | bioB [WP_090260861_1] | -
Biotin synthase | Dethiobiotin + 2 Sulfur ⇌ Biotin + Hydrogen sulfide | cytosol | 2.8.1.6 | - | -
Biotin synthase | S-Adenosyl-L-methionine + Dethiobiotin + Sulfur → Biotin + 5'-Deoxyadenosine + H+ + L-Methionine | cytosol | 2.8.1.6 | bioB [WP_090260861_1] | -
3,4-Dihydroxy-2-butanone-4-phosphate synthase | D-Ribulose 5-phosphate → 3,4-dihydroxy-2-butanone 4-phosphate + Formate + H+ | cytosol | 4.1.99.12 | ribB [WP_090259752_1] | -
Riboflavin synthase | 4-(1-D-Ribitylamino)-5-aminouracil + 3,4-dihydroxy-2-butanone 4-phosphate → 6,7-Dimethyl-8-(1-D-ribityl)lumazine + 2 H2O + Phosphate | cytosol | 2.5.1.78 | ribH [WP_090256847_1] | -
Riboflavin synthase | 2 6,7-Dimethyl-8-(1-D-ribityl)lumazine → 4-(1-D-Ribitylamino)-5-aminouracil + Riboflavin | cytosol | 2.5.1.9 | ribH [WP_090256847_1] | -
Riboflavin kinase | ATP + Riboflavin → ADP + FMN + H+ | cytosol | 2.7.1.26 | BMW98_RS12150 [WP_090258856_1] | -
FMN adenylyltransferase | ATP + FMN + H+ → FAD + Diphosphate | cytosol | 2.7.7.2 | BMW98_RS12150 [WP_090258856_1] | -
FMN reductase | FMN + H+ + NADH → Reduced FMN + NAD+ | cytosol | 1.5.1.42 | BMW98_RS04075 [WP_090257136_1] | -
Erythrose 4-phosphate dehydrogenase | D-Erythrose 4-phosphate + H2O + NAD+ ⇌ 4-Phospho-D-erythronate + 2 H+ + NADH | cytosol | 1.2.1.72 | gap [WP_090260607_1] | -
Erythronate 4-phosphate (4per) dehydrogenase | 4-Phospho-D-erythronate + NAD+ ⇌ H+ + NADH + 2-Oxo-3-hydroxy-4-phosphobutanoate | cytosol | 1.1.1.290 | BMW98_RS17565 [WP_090260331_1] | -
GDP diphosphokinase | ATP + GDP → AMP + H+ + Guanosine 3',5'-bis(diphosphate) | cytosol | 2.7.6.5 | BMW98_RS00045 [WP_090256324_1] | -
Guanosine-3',5'-bis(diphosphate) 3'-diphosphatase | H2O + Guanosine 3',5'-bis(diphosphate) → GDP + Diphosphate | cytosol | 3.1.7.2 | mazG [WP_090256879_1] | -
Glutathione oxidoreductase | Oxidized glutathione + H+ + NADPH ⇌ 2 Reduced glutathione + NADP+ | cytosol | 1.8.1.7 | - | -
Glutathione hydralase (periplasmic) | Reduced glutathione + H2O → Cys-Gly + L-Glutamate | periplasm | 3.4.19, 3.4.19.13 | ggt [WP_090259087_1] | -
GTP cyclohydrolase I | GTP + H2O → 2-Amino-4-hydroxy-6-(erythro-1,2,3-trihydroxypropyl)dihydropteridine triphosphate + Formate + H+ | cytosol | 3.5.4.16 | folE [WP_090259621_1] | -
Dihydroneopterin triphosphate pyrophosphatase | 2-Amino-4-hydroxy-6-(erythro-1,2,3-trihydroxypropyl)dihydropteridine triphosphate + H2O → Dihydroneopterin monophosphate + H+ + Diphosphate | cytosol | 3.6.1.67 | WP_090258250.1 or BMW98_RS18045 [WP_090260510_1] or BMW98_RS19510 [WP_090261051_1] | -
Dihydroneopterin monophosphate dephosphorylase | Dihydroneopterin monophosphate + H2O → Dihydroneopterin + Phosphate | cytosol | 3.6.1.- | BMW98_RS18045 [WP_090260510_1] or BMW98_RS19510 [WP_090261051_1] | -
Dihydroneopterin aldolase reversible | Dihydroneopterin ⇌ 6-hydroxymethyl dihydropterin + Glycolaldehyde | cytosol | 4.1.2.25 | fsa [WP_090261212_1] | -
6-hydroxymethyl-dihydropterin pyrophosphokinase | 6-hydroxymethyl dihydropterin + ATP → 6-hydroxymethyl-dihydropterin pyrophosphate + AMP + H+ | cytosol | 2.7.6.3 | - | -
GTP cyclohydrolase II (25drapp) | GTP + 3 H2O → 2,5-Diamino-6-(ribosylamino)-4-(3H)-pyrimidinone 5'-phosphate + Formate + 2 H+ + Diphosphate | cytosol | 3.5.4.25 | ribB [WP_090259752_1] | -
Diaminohydroxyphosphoribosylaminopryrimidine deaminase (25drapp) | 2,5-Diamino-6-(ribosylamino)-4-(3H)-pyrimidinone 5'-phosphate + H+ + H2O → 5-Amino-6-(5'-phosphoribosylamino)uracil + Ammonium | cytosol | 3.5.4.26 | ribD [WP_090258229_1] | -
5-amino-6-(5-phosphoribosylamino)uracil reductase | 5-Amino-6-(5'-phosphoribosylamino)uracil + H+ + NADPH → 5-Amino-6-(5'-phosphoribitylamino)uracil + NADP+ | cytosol | 1.1.1.193 | ribD [WP_090258229_1] | -
Pyrimidine phosphatase | 5-Amino-6-(5'-phosphoribitylamino)uracil + H2O → 4-(1-D-Ribitylamino)-5-aminouracil + Phosphate | cytosol | 3.1.3.- | - | -
GTP diphosphokinase | ATP + GTP → AMP + Guanosine 3'-diphosphate 5'-triphosphate + H+ | cytosol | 2.7.6.5 | BMW98_RS00045 [WP_090256324_1] | -
Guanosine 3'-diphosphate 5'-triphosphate 3'-diphosphatase | Guanosine 3'-diphosphate 5'-triphosphate + H2O → GTP + Diphosphate | cytosol | 3.1.7.2 | mazG [WP_090256879_1] | -
Isochorismate synthase | Chorismate ⇌ Isochorismate | cytosol | 5.4.4.2 | BMW98_RS12345 [WP_090258890_1] | -
Lipoyl(octanoyl) transferase | H+ + Octanoyl-ACP (n-C8:0ACP) → Acyl carrier protein + Octanoate (protein bound) | cytosol | - | lipB [WP_090257734_1] | -
Lipoate synthase | [4Fe-4S] iron-sulfur cluster + 2 S-Adenosyl-L-methionine + H+ + NAD+ + Octanoate (protein bound) → [2Fe-2S] iron-sulfur cluster + 2 5'-Deoxyadenosine + 2 Fe2+ + Lipoate (protein bound) + 2 L-Methionine + NADH | cytosol | - | lipA [WP_090257863_1] | -
Biotin synthase | [2Fe-2S] iron-sulfur cluster + S-Adenosyl-L-methionine + Dethiobiotin → [2Fe-1S] desulfurated iron-sulfur cluster + Biotin + 5'-Deoxyadenosine + H+ + L-Methionine | cytosol | - | bioB [WP_090260861_1] | -
ISC [2Fe-2S] regeneration | [2Fe-1S] desulfurated iron-sulfur cluster + IscS with bound sulfur + IscU scaffold protein → 4 H+ + IscS sulfur acceptor protein + IscU with bound [2Fe-2S] cluster | cytosol | - | BMW98_RS02875 [WP_090256876_1] and sufU [WP_090258530_1] | -
ISC Cysteine desulfuration | L-Cysteine + IscS sulfur acceptor protein → L-Alanine + IscS with bound sulfur | cytosol | - | BMW98_RS02875 [WP_090256876_1] | -
ISC [2Fe-2S] Synthesis II | FADH2 + 2 Fe2+ + 2 IscS with bound sulfur + IscU with bound [2Fe-2S] cluster → FAD + 6 H+ + 2 IscS sulfur acceptor protein + IscU with two bound [2Fe-2S] clusters | cytosol | - | BMW98_RS02875 [WP_090256876_1] and sufU [WP_090258530_1] | -
ISC [4Fe-4S] Reduction | FADH2 + 2 H+ + IscU with two bound [2Fe-2S] clusters → FAD + IscU with bound [4Fe-4S] cluster | cytosol | - | sufU [WP_090258530_1] or (BMW98_RS02875 [WP_090256876_1] and sufU [WP_090258530_1]) | -
ISC [4Fe-4S] Transfer | 4 H+ + IscU with bound [4Fe-4S] cluster → [4Fe-4S] iron-sulfur cluster + IscU scaffold protein | cytosol | - | (BMW98_RS00180 [WP_090256350_1] and sufU [WP_090258530_1]) or (BMW98_RS02875 [WP_090256876_1] and sufU [WP_090258530_1]) | -
ISC [2Fe-2S] Transfer | 4 H+ + IscU with bound [2Fe-2S] cluster → [2Fe-2S] iron-sulfur cluster + IscU scaffold protein | cytosol | - | (BMW98_RS00180 [WP_090256350_1] and sufU [WP_090258530_1]) or (BMW98_RS02875 [WP_090256876_1] and sufU [WP_090258530_1]) | -
SUF [2Fe-2S] regeneration | [2Fe-1S] desulfurated iron-sulfur cluster + ATP + H2O + SufBCD scaffold complex + SufSE with bound sulfur → ADP + 5 H+ + Phosphate + SufBCD with bound [2Fe-2S] cluster + SufSE sulfur acceptor complex | cytosol | - | sufB [WP_090259598_1] and sufC [WP_090259600_1] and sufD [WP_090259602_1] and BMW98_RS15560 [WP_090259603_1] and BMW98_RS15565 [WP_090259605_1] | -
SUF [2Fe-2S] Transfer | 4 H+ + SufBCD with bound [2Fe-2S] cluster → [2Fe-2S] iron-sulfur cluster + SufBCD scaffold complex | cytosol | - | - | -
SUF Cysteine desulfuration | L-Cysteine + SufSE sulfur acceptor complex → L-Alanine + SufSE with bound sulfur | cytosol | - | BMW98_RS15560 [WP_090259603_1] and BMW98_RS15565 [WP_090259605_1] | -
3-methyl-2-oxobutanoate hydroxymethyltransferase | 3-Methyl-2-oxobutanoate + H2O + 5,10-Methylenetetrahydrofolate → 2-Dehydropantoate + 5,6,7,8-Tetrahydrofolate | cytosol | 2.1.2.11 | panB [WP_090256369_1] | -
2-dehydropantoate 2-reductase | 2-Dehydropantoate + H+ + NADPH → NADP+ + (R)-Pantoate | cytosol | 1.1.1.169 | - | -
NAD diphosphatase | H2O + NAD+ → AMP + 2 H+ + NMN | cytosol | 3.6.1.9 | ligA [WP_090259368_1] | -
Nicotinamide-nucleotide adenylyltransferase | ATP + H+ + NMN → NAD+ + Diphosphate | cytosol | 2.7.7.18 | BMW98_RS06205 [WP_090257647_1] or nadD [WP_090260912_1] | -
NAD kinase | ATP + NAD+ → ADP + H+ + NADP+ | cytosol | 2.7.1.23 | BMW98_RS04515 [WP_090257272_1] | -
NAD synthase (nh3) | ATP + Deamino-NAD+ + Ammonium → AMP + H+ + NAD+ + Diphosphate | cytosol | 6.3.1.5 | nadE [WP_090260114_1] | -
Nmn hydrolysis | H2O + NMN → Phosphate + N Ribosylnicotinamide C11H15N2O5 | extracellular space | 3.1.3.5 | BMW98_RS15600 [WP_090259619_1] | -
Ribosylnicotinamide kinase | ATP + N Ribosylnicotinamide C11H15N2O5 → ADP + H+ + NMN | cytosol | 2.7.1.22 | BMW98_RS06205 [WP_090257647_1] | -
O-succinylbenzoate-CoA synthase | 2-Succinyl-6-hydroxy-2,4-cyclohexadiene-1-carboxylate → H2O + O-Succinylbenzoate | cytosol | 4.2.1.113 | BMW98_RS12515 [WP_090258919_1] | -
O-succinylbenzoate-CoA ligase | ATP + CoA + O-Succinylbenzoate → AMP + Diphosphate + O-Succinylbenzoyl-CoA | cytosol | 6.2.1.26 | BMW98_RS12360 [WP_090258893_1] | -
Naphthoate synthase | O-Succinylbenzoyl-CoA → CoA + 1,4-Dihydroxy-2-naphthoate | cytosol | 4.1.3.36 | BMW98_RS12465 [WP_090258911_1] | -
Thiamine kinase | ATP + Thiamin → ADP + H+ + Thiamin monophosphate | cytosol | 2.7.1.89 | - | -
Thiamine-phosphate kinase | ATP + Thiamin monophosphate → ADP + Thiamine diphosphate | cytosol | 2.7.4.16 | thiL [WP_090256347_1] | -

Genes: BMW98_RS12630, thrC, mltG, WP_090259379.1, BMW98_RS04505, WP_090259468.1, BMW98_RS14330, WP_090257061.1, BMW98_RS03980, ubiE, arsM, BMW98_RS19665, ribD, BMW98_RS03525, BMW98_RS05715, panD, bioB, ispE, hemW, hemF, hemN, ribB, BMW98_RS05970, WP_090260777.1, BMW98_RS10150, folP, BMW98_RS18060, fsa, BMW98_RS06655, BMW98_RS19425, BMW98_RS02295, BMW98_RS12880, rpsA, BMW98_RS18045, BMW98_RS19510, WP_090258250.1, coaE, WP_090258172.1, dxs, gap, hemH, BMW98_RS12150, BMW98_RS04075, hemL, BMW98_RS00045, mazG, hemA, gltX, ggt, folE, hemC, BMW98_RS02385, BMW98_RS02875, sufU, BMW98_RS00180, BMW98_RS12345, lipB, lipA, eutB, WP_090257782.1, BMW98_RS07460, panB, ligA, BMW98_RS04515, nadE, BMW98_RS06205, nadD, BMW98_RS15600, nadC, BMW98_RS12465, BMW98_RS14815, panC, pdxH, pdxA, BMW98_RS04490, BMW98_RS17565, BMW98_RS01580, udk, hemB, coaBC, BMW98_RS02800, prmC, BMW98_RS09835, coaD, ribH, sufB, sufC, sufD, BMW98_RS15560, BMW98_RS15565, cobA, BMW98_RS19200, BMW98_RS12360, BMW98_RS12515, thiL, BMW98_RS04525, BMW98_RS04205, hemE